One subsystem of AGORA2 Streptococcus sanguinis SK1057, a genome-scale metabolic model of Streptococcus sanguinis SK1057, version 2.01: 16 reactions and 2 genes.

1. Chorismate pyruvate lyase, EC 4.1.3.40
   chorismate -> 4-hydroxybenzoate + Pyruvate  (cytosol)

2. Hydroxybenzoate octaprenyltransferase, EC 2.5.1.39
   4-hydroxybenzoate + all-trans-Octaprenyl diphosphate -> 3-Octaprenyl-4-hydroxybenzoate + Diphosphate  (cytosol)

3. Octaprenyl-hydroxybenzoate decarboxylase, EC 4.1.1.-
   3-Octaprenyl-4-hydroxybenzoate + H+ -> 2-Octaprenylphenol + CO2  (cytosol)

4. 2-Octaprenylphenol hydroxylase (anaerobic)
   2-Octaprenylphenol + 2 ATP + 3 H2O + NAD+ -> 2-Octaprenyl-6-hydroxyphenol + 2 ADP + 3 H+ + NADH + 2 phosphate  (cytosol)

5. 2-octaprenyl-6-hydroxyphenol methylase, EC 2.1.1.222, 2.1.1.64
   2-Octaprenyl-6-hydroxyphenol + S-Adenosyl-L-methionine -> 2-Octaprenyl-6-methoxyphenol + S-Adenosyl-L-homocysteine + H+  (cytosol)

6. 2-octaprenyl-6-methoxyphenol hydroxylase (anaerobic), EC 1.14.13.-
   2-Octaprenyl-6-methoxyphenol + 2 ATP + 3 H2O + NAD+ -> 2-Octaprenyl-6-methoxy-1,4-benzoquinol + 2 ADP + 3 H+ + NADH + 2 phosphate  (cytosol)

7. 2-Octaprenyl-6-methoxy-benzoquinol methylase, EC 2.1.1.201
   2-Octaprenyl-6-methoxy-1,4-benzoquinol + S-Adenosyl-L-methionine -> 2-Octaprenyl-3-methyl-6-methoxy- 1,4-benzoquinol + S-Adenosyl-L-homocysteine + H+  (cytosol)

8. 2-Octaprenyl-3-methyl-6-methoxy-1,4-benzoquinol hydroxylase (anaerobic), EC 1.14.13.-
   2-Octaprenyl-3-methyl-6-methoxy- 1,4-benzoquinol + 2 ATP + 3 H2O + NAD+ -> 2-Octaprenyl-3-methyl-5-hydroxy-6-methoxy-1,4-benzoquinol + 2 ADP + 3 H+ + NADH + 2 phosphate  (cytosol)

9. 3-Dimethylubiquinonol 3-methyltransferase, EC 2.1.1.64
   2-Octaprenyl-3-methyl-5-hydroxy-6-methoxy-1,4-benzoquinol + S-Adenosyl-L-methionine -> S-Adenosyl-L-homocysteine + H+ + Ubiquinol-8  (cytosol)

10. S-adenosylmethione:2-demthylmenaquinone methyltransferase (menaquinone 8)
   2-Demethylmenaquinone 8 + S-Adenosyl-L-methionine <-> S-Adenosyl-L-homocysteine + H+ + Menaquinone 8  (cytosol)
   Genes: 888821.3.2120.peg

11. 2 succinyl 6 hydroxy 2 4 cyclohexadiene 1 carboxylate synthase, EC 4.2.99.20, 2.2.1.9
   2-Oxoglutarate + H+ + Isochorismate <-> 2-Succinyl-6-hydroxy-2,4-cyclohexadiene-1-carboxylate + CO2 + Pyruvate  (cytosol)

12. O-succinylbenzoate-CoA synthase, EC 4.2.1.-
   2-Succinyl-6-hydroxy-2,4-cyclohexadiene-1-carboxylate -> H2O + o-Succinylbenzoate  (cytosol)

13. o-succinylbenzoate-CoA ligase, EC 6.2.1.26
   ATP + CoA + o-Succinylbenzoate -> AMP + Diphosphate + O-Succinylbenzoyl-CoA  (cytosol)
   Genes: WP_032912200.1

14. naphthoate synthase, EC 4.1.3.36
   O-Succinylbenzoyl-CoA -> CoA + 1,4-Dihydroxy-2-naphthoate  (cytosol)

15. 1,4-dihydroxy-2-naphthoate octaprenyltransferase
   1,4-Dihydroxy-2-naphthoate + all-trans-Octaprenyl diphosphate -> 2-Demethylmenaquinone 8 + CO2 + H+ + Diphosphate  (cytosol)

16. isochorismate synthase, EC 5.4.99.6
   chorismate <-> Isochorismate  (cytosol)

Subsystem: Ubiquinone and other terpenoid-quinone biosynthesis